Others in Eggerthella lenta MR1n12
Subsystem of AGORA2 Eggerthella lenta MR1n12, a genome-scale metabolic model of Eggerthella lenta MR1n12, version 2.01. It holds 3 reactions and 10 genes.

- NG,NG-Dimethyl-L-arginine + H2O <-> L-citrulline + Dimethylamine in the cytosol. NG,NG-Dimethyl-L-arginine dimethylamidohydrolase (EC 3.5.3.18), encoded by Eggerthella_lenta_MR1n12.CDS.2877 or Eggerthella_lenta_MR1n12.CDS.2877_CDS or Eggerthella_lenta_MR1n12.CDS.1949_CDS or Eggerthella_lenta_MR1n12.CDS.1949.
- ATP + Dephospho-CoA + H+ <-> Adenine + 2-(5-triphosphoribosyl)-3-dephospho-CoA in the cytosol. triphosphoribosyl-dephospho-CoA synthase, encoded by Eggerthella_lenta_MR1n12.CDS.3127 or Eggerthella_lenta_MR1n12.CDS.132 or Eggerthella_lenta_MR1n12.CDS.132_CDS or Eggerthella_lenta_MR1n12.CDS.3127_CDS.
- H2O + Peptide-L-methionine + Oxidized thioredoxin <-> Peptide-L-methionine (R)-S-oxide + Reduced thioredoxin in the cytosol. Peptide-methionine thioredoxin-disulfide S-oxidoreductase, encoded by Eggerthella_lenta_MR1n12.CDS.3224 or Eggerthella_lenta_MR1n12.CDS.3224_CDS.